Pathway: Phenylalanine, tyrosine and tryptophan biosynthesis - Paludihabitans sp. MB14-C6
KEGG pathway palm00400
Organism: Paludihabitans sp. MB14-C6 (Prokaryotes > Bacteria > Clostridia > Paludihabitans)
The steps and any description are KEGG's general ones. This genome's genes are matched to them by orthology.
Class: Metabolism > Amino acid metabolism

Shikimate pathway, phosphoenolpyruvate + erythrose-4P => chorismate (module M00022, partly present)
Step 1: Phosphoenolpyruvate + D-Erythrose 4-phosphate => 2-Dehydro-3-deoxy-D-arabino-heptonate 7-phosphate. Phosphoenolpyruvate + D-Erythrose 4-phosphate + H2O <=> 2-Dehydro-3-deoxy-D-arabino-heptonate 7-phosphate + Orthophosphate (R01826, EC 2.5.1.54). Catalysed by 3-deoxy-7-phosphoheptulonate synthase: aroF (RBG61_11070), aroF (RBG61_10220).
Step 2: 2-Dehydro-3-deoxy-D-arabino-heptonate 7-phosphate => 3-Dehydroquinate. 2-Dehydro-3-deoxy-D-arabino-heptonate 7-phosphate <=> 3-Dehydroquinate + Orthophosphate (R03083, EC 4.2.3.4). Catalysed by 3-dehydroquinate synthase: aroB (RBG61_11045), RBG61_13675.
Step 3: 3-Dehydroquinate <=> 3-Dehydroshikimate. 3-Dehydroquinate <=> 3-Dehydroshikimate + H2O (R03084, EC 4.2.1.10). Catalysed by 3-dehydroquinate dehydratase II: aroQ (RBG61_03110), aroQ (RBG61_11065).
Step 4: 3-Dehydroshikimate <=> Shikimate. Reaction R02413. No gene is listed for this step.
Step 5: Shikimate => Shikimate 3-phosphate. ATP + Shikimate <=> ADP + Shikimate 3-phosphate (R02412, EC 2.7.1.71). Catalysed by shikimate kinase: RBG61_07595.
Step 6: Shikimate 3-phosphate <=> 5-O-(1-Carboxyvinyl)-3-phosphoshikimate. Phosphoenolpyruvate + Shikimate 3-phosphate <=> Orthophosphate + 5-O-(1-Carboxyvinyl)-3-phosphoshikimate (R03460, EC 2.5.1.19). Catalysed by 3-phosphoshikimate 1-carboxyvinyltransferase: aroA (RBG61_11075).
Step 7: 5-O-(1-Carboxyvinyl)-3-phosphoshikimate => Chorismate. 5-O-(1-Carboxyvinyl)-3-phosphoshikimate <=> Chorismate + Orthophosphate (R01714, EC 4.2.3.5). Catalysed by chorismate synthase: aroC (RBG61_11055).

Phenylalanine biosynthesis, chorismate => phenylpyruvate => phenylalanine (module M00024, partly present)
Step 1: Chorismate <=> Prephenate (R01715, EC 5.4.99.5). Catalysed by chorismate mutase: RBG61_02845; chorismate mutase / prephenate dehydratase: RBG61_11040.
Step 2: Prephenate => Phenylpyruvate. Prephenate <=> Phenylpyruvate + H2O + CO2 (R01373, EC 4.2.1.51). Catalysed by chorismate mutase / prephenate dehydratase: RBG61_11040.
Step 3: Phenylpyruvate <=> L-Phenylalanine. L-Phenylalanine + 2-Oxoglutarate <=> Phenylpyruvate + L-Glutamate (R00694, EC 2.6.1.9). Catalysed by histidinol-phosphate aminotransferase: RBG61_02905.

Tyrosine biosynthesis, chorismate => HPP => tyrosine (module M00025, partly present)
Step 1: Chorismate <=> Prephenate. Reaction R01715 (RBG61_02845, RBG61_11040), as in step 1 of module M00024.
Step 2: Prephenate <=> 3-(4-Hydroxyphenyl)pyruvate. Prephenate + NAD+ <=> 3-(4-Hydroxyphenyl)pyruvate + CO2 + NADH + H+ (R01728, EC 1.3.1.12). Catalysed by prephenate dehydrogenase: RBG61_11080.
Step 3: 3-(4-Hydroxyphenyl)pyruvate <=> L-Tyrosine. L-Tyrosine + 2-Oxoglutarate <=> 3-(4-Hydroxyphenyl)pyruvate + L-Glutamate (R00734, EC 2.6.1.9). Catalysed by histidinol-phosphate aminotransferase: RBG61_02905.

Further reactions
Indoleglycerol phosphate <=> L-Tryptophan. L-Serine + Indoleglycerol phosphate <=> L-Tryptophan + D-Glyceraldehyde 3-phosphate + H2O (R02722, EC 4.2.1.20). Catalysed by tryptophan synthase beta chain: trpB (RBG61_06810).
L-Arogenate => L-Phenylalanine. L-Arogenate <=> L-Phenylalanine + H2O + CO2 (R00691, EC 4.2.1.51). Catalysed by chorismate mutase / prephenate dehydratase: RBG61_11040.
Indoleglycerol phosphate <=> Indole. Indoleglycerol phosphate <=> Indole + D-Glyceraldehyde 3-phosphate (R02340, EC 4.2.1.20). Catalysed by tryptophan synthase beta chain: trpB.
Indole => L-Tryptophan. L-Serine + Indole <=> L-Tryptophan + H2O (R00674, EC 4.2.1.20). Catalysed by tryptophan synthase beta chain: trpB.
